A KEGG organism pathway
Organism: Hydrogenophaga taeniospiralis (Prokaryotes > Bacteria > Betaproteobacteria > Hydrogenophaga)
Genes are placed on KEGG's reference pathway by orthology. The organism may not use every step.

## Reaction sequence 1
Step 1: Acetyl-CoA <=> Acetyl phosphate. Acetyl-CoA + Orthophosphate <=> CoA + Acetyl phosphate (R00230, EC 2.3.1.8). Catalysed by phosphate acetyltransferase: KI616_13110.
Step 2: Acetyl phosphate <=> Acetate. ATP + Acetate <=> ADP + Acetyl phosphate (R00315, EC 2.7.2.1). Catalysed by acetate kinase: KI616_13195.

## Further reactions
- Taurine => Sulfoacetaldehyde. Taurine + H2O + 2 Ferricytochrome c <=> Sulfoacetaldehyde + Ammonia + 2 Ferrocytochrome c + 2 H+ (R01685, EC 1.4.2.-). Catalysed by taurine dehydrogenase small subunit: KI616_06055.
- Taurine => 5-L-Glutamyl-taurine. (5-L-Glutamyl)-peptide + Taurine <=> Peptide + 5-L-Glutamyl-taurine (R01687, EC 2.3.2.2). Catalysed by gamma-glutamyltranspeptidase / glutathione hydrolase: KI616_05590, KI616_18015, KI616_18340.

This pathway is Taurine and hypotaurine metabolism - Hydrogenophaga taeniospiralis.
KEGG pathway htn00430
Class: Metabolism > Metabolism of other amino acids

## Modules complete in this genome
- Phosphate acetyltransferase-acetate kinase pathway, acetyl-CoA => acetate (M00579)
